# Cell wall organisation > cellulose > cellulose synthase complex (CSC) > CSC components

Organism: Physcomitrium patens
Source: MapMan bin assignment (MapMan store resource 542)

Cell wall organisation > cellulose > cellulose synthase complex (CSC) > CSC components > cellulose synthase (CesA) (8):
- pp3c15_7120v3.1
- pp3c15_7150v3.1
- pp3c2_13330v3.1
- pp3c3_34520v3.1
- pp3c8_7420v3.1
- pp3c9_11990v3.1
- pp3c9_2550v3.1
- pp3c9_2670v3.1

Cell wall organisation > cellulose > cellulose synthase complex (CSC) > CSC components > class-A endo-1,4-beta-glucanase (KOR) (5):
pp3c5_9540v3.1, pp3c3_27980v3.1, pp3c16_5450v3.1, pp3c8_4390v3.1, pp3c4_9430v3.1

Identifier: 21.1.1.1
Parent bin: Cell wall organisation > cellulose > cellulose synthase complex (CSC)
Child terms with annotated genes: Cell wall organisation > cellulose > cellulose synthase complex (CSC) > CSC components > cellulose synthase (CesA) (8); Cell wall organisation > cellulose > cellulose synthase complex (CSC) > CSC components > class-A endo-1,4-beta-glucanase (KOR) (5)
